Organism: Cucumis sativus L.
Source: MapMan bin assignment (PLAZA 5.0)

Genes assigned to this bin (1):
- CsaV3_3G001050

MapMan bin: External stimuli response > symbiont > symbiosis signalling pathway > CCaMK-IPD3 kinase complex > component IPD3/CYCLOPS
Identifier: 26.10.1.5.2
Parent bin: External stimuli response > symbiont > symbiosis signalling pathway > CCaMK-IPD3 kinase complex
